Organism: Tsuneonella suprasediminis. Proteins placed by automatic annotation (unreviewed entries).

Sub-pathway: succinyl-CoA from propanoyl-CoA
Step 1 of 3: propionyl-CoA carboxylase (EC 6.4.1.3). Genes: D6858_12605 (A0A419QZG9)
  propanoyl-CoA + hydrogencarbonate + ATP = (S)-methylmalonyl-CoA + ADP + phosphate + H(+) [RHEA:23720]

Pathway: propanoyl-CoA degradation (metabolic intermediate metabolism) in Tsuneonella suprasediminis.
